Galactose metabolism in Virgibacillus senegalensis SK 1
Subsystem of AGORA2 Virgibacillus senegalensis SK 1, a genome-scale metabolic model of Virgibacillus senegalensis SK 1, version 2.01. It holds 8 reactions and 11 genes.

- 2-Dehydro-3-deoxy-D-galactonate + ATP -> 2-Dehydro-3-deoxy-D-galactonate 6-phosphate + ADP + H+ in the cytosol. 2-dehydro-3-deoxygalactonokinase (EC 2.7.1.58), encoded by BN1067_RS08810.
- D-Glucose 1-phosphate + H+ + UTP <-> Diphosphate + UDPglucose in the cytosol. UTP-Glucose-1-Phosphate Uridylyltransferase (EC 2.7.7.9), encoded by BN1067_RS07045 or BN1067_RS01890.
- UDPglucose <-> UDP-D-galactose(2-) in the cytosol. UDPglucose 4-Epimerase (EC 5.1.3.2), encoded by BN1067_RS05795.
- D-galactopyranose 1-phosphate + H+ + UTP <-> Diphosphate + UDP-D-galactose(2-) in the cytosol. Galactose-1-Phosphate Uridylyltransferase (EC 2.7.7.10, 2.7.7.64), encoded by BN1067_RS05790.
- Galactitol 1-phosphate + NAD+ <-> H+ + NADH + D-Tagatose 6-phosphate in the cytosol. Galactitol-1-phosphate dehydrogenase (EC 1.1.1.251), encoded by BN1067_RS02380.
- H2O + Lactose -> D-Galactose + D-glucose in the cytosol. b-galactosidase (EC 3.2.1.23), encoded by BN1067_RS08395 or BN1067_RS16775 or BN1067_RS08125.
- ATP + D-Galactose -> ADP + D-galactopyranose 1-phosphate + H+ in the cytosol. Galactokinase (EC 2.7.1.6), encoded by BN1067_RS05800.
- D-Tagatose 1,6-biphosphate <-> Dihydroxyacetone phosphate + Glyceraldehyde 3-phosphate in the cytosol. Tagatose-bisphosphate aldolase (EC 4.1.2.40), encoded by BN1067_RS16810.